Organism: Chryseobacterium aquifrigidense. Proteins placed by automatic annotation (unreviewed entries).

Sub-pathway: CMP-3-deoxy-D-manno-octulosonate from 3-deoxy-D-manno-octulosonate and CTP
Step 1 of 1: 3-deoxy-manno-octulosonate cytidylyltransferase (EC 2.7.7.38). Genes: kdsB (FB551_1545, A0A543EJW1)
  3-deoxy-alpha-D-manno-oct-2-ulosonate + CTP = CMP-3-deoxy-beta-D-manno-octulosonate + diphosphate [RHEA:23448]

Pathway: CMP-3-deoxy-D-manno-octulosonate biosynthesis (nucleotide-sugar biosynthesis) in Chryseobacterium aquifrigidense.
